Gluconeogenesis in Desulfovibrio intestinalis

Class: Carbohydrate biosynthesis. Proteins placed by automatic annotation (unreviewed entries).

Member: pyruvate, water dikinase (EC 2.7.9.2). Genes: HNQ38_000991 (A0A7W8BZN5), HNQ38_000988 (A0A7W8FDP7), HNQ38_000629 (A0A7W8FF91), HNQ38_001004 (A0A7W8FFM4)
  pyruvate + ATP + H2O = phosphoenolpyruvate + AMP + phosphate + 2 H(+) [RHEA:11364]
Member: triose-phosphate isomerase (EC 5.3.1.1). Genes: tpiA (HNQ38_001967, A0A7W8FHH5)
  D-glyceraldehyde 3-phosphate = dihydroxyacetone phosphate [RHEA:18585]
